# Lysine degradation - Parasynechococcus marenigrum
KEGG pathway syw00310
Organism: Parasynechococcus marenigrum (Prokaryotes > Bacteria > Cyanobacteriota > Parasynechococcus)
Projected from a reference pathway through KEGG orthologs, so not all of it need apply to this organism.
Class: Metabolism > Amino acid metabolism

[Reactions]
  Enzyme N6-(dihydrolipoyl)lysine => Enzyme N6-(lipoyl)lysine. Enzyme N6-(dihydrolipoyl)lysine + NAD+ <=> Enzyme N6-(lipoyl)lysine + NADH + H+ (R07618, EC 1.8.1.4). Catalysed by dihydrolipoyl dehydrogenase: lpdA (SYNW1630).
  4-Trimethylammoniobutanal => 4-Trimethylammoniobutanoate. 4-Trimethylammoniobutanal + NAD+ + H2O <=> 4-Trimethylammoniobutanoate + NADH + H+ (R03283, EC 1.2.1.3). Catalysed by aldehyde dehydrogenase (NAD+): SYNW1956.
